MapMan bin: Cell wall organisation > cutin and suberin > alkyl-hydrocinnamate biosynthesis
Species: Aquilegia oxysepala
Database: MapMan bin assignment (PLAZA 5.0)
Identifier: 21.9.2
Parent bin: Cell wall organisation > cutin and suberin
Child terms with annotated genes: Cell wall organisation > cutin and suberin > alkyl-hydrocinnamate biosynthesis > feruroyl-coenzyme A transferase (1)

Cell wall organisation > cutin and suberin > alkyl-hydrocinnamate biosynthesis > feruroyl-coenzyme A transferase (1):
Aqoxy3G01662
